# KEGG_PROTEIN_TRANSPORT_PROTEIN_SEC61_SUBUNIT_ALPHA

Organism: Populus trichocarpa
Source: PlantGSEA

protein transport protein SEC61 subunit alpha

Genes (4):
- Potri.001G387600
- Potri.006G175300
- Potri.011G107900
- Potri.018G097500
